Thiamine biosynthesis in Thermoplasmatales archaeon BRNA1

Genome GCA_000350305.1 (Thermoplasmatota); 10 of 11 orthologous groups present.

- ThiC, 4-amino-2-methyl-5-hydroxymethylpyrimidine (HMP) synthase ThiC (COG0422; EC 4.1.99.17): TALC_01545 (AGI48512.1, 440 aa)
  5-amino-1-(5-phospho-beta-D-ribosyl)imidazole + S-adenosyl-L-methionine = 4-amino-2-methyl-5-(phosphooxymethyl)pyrimidine + CO + 5'-deoxyadenosine + formate + L-methionine + 3 H(+)
- ThiD, Hydroxymethylpyrimidine/phosphomethylpyrimidine kinase (COG0351; EC 2.7.1.49;EC 2.7.4.7): TALC_00624 (AGI47623.1, 432 aa)
  4-amino-5-hydroxymethyl-2-methylpyrimidine + ATP = 4-amino-2-methyl-5-(phosphooxymethyl)pyrimidine + ADP + H(+); 4-amino-2-methyl-5-(phosphooxymethyl)pyrimidine + ATP = 4-amino-2-methyl-5-(diphosphooxymethyl)pyrimidine + ADP
- ThiS, Sulfur carrier protein ThiS (COG2104): TALC_00569 (AGI47569.1, 57 aa), TALC_01047 (AGI48039.1, 63 aa)
- ThiE, Thiamine monophosphate synthase (COG0352; EC 2.5.1.3): TALC_00565 (AGI47565.1, 197 aa), TALC_00621 (AGI47620.1, 213 aa)
  (1) 2-[(2R,5Z)-2-carboxy-4-methylthiazol-5(2H)-ylidene]ethyl phosphate + 4-amino-2-methyl-5-(diphosphooxymethyl)pyrimidine + 2 H(+) = thiamine phosphate + CO2 + diphosphate. (2) 2-(2-carboxy-4-methylthiazol-5-yl)ethyl phosphate + 4-amino-2-methyl-5-(diphosphooxymethyl)pyrimidine + 2 H(+) = thiamine phosphate + CO2 + diphosphate. (3) 4-methyl-5-(2-phosphooxyethyl)-thiazole + 4-amino-2-methyl-5-(diphosphooxymethyl)pyrimidine + H(+) = thiamine phosphate + diphosphate
- ThiI, Adenylyl- and sulfurtransferase ThiI (COG0301; EC 2.8.1.4): TALC_00181 (AGI47195.1, 208 aa), TALC_01443 (AGI48420.1, 285 aa)
  [ThiI sulfur-carrier protein]-S-sulfanyl-L-cysteine + a uridine in tRNA + 2 reduced [2Fe-2S]-[ferredoxin] + ATP + H(+) = [ThiI sulfur-carrier protein]-L-cysteine + a 4-thiouridine in tRNA + 2 oxidized [2Fe-2S]-[ferredoxin] + AMP + diphosphate
- ThiG, Thiazole synthase ThiGH, ThiG subunit (COG2022; EC 2.8.1.10): TALC_00567 (AGI47567.1, 256 aa)
  [ThiS sulfur-carrier protein]-C-terminal-Gly-aminoethanethioate + 2-iminoacetate + 1-deoxy-D-xylulose 5-phosphate = [ThiS sulfur-carrier protein]-C-terminal Gly-Gly + 2-[(2R,5Z)-2-carboxy-4-methylthiazol-5(2H)-ylidene]ethyl phosphate + 2 H2O + H(+)
- ThiH, 2-iminoacetate synthase ThiH (COG1060; EC 4.1.99.19): TALC_00566 (AGI47566.1, 383 aa)
  L-tyrosine + S-adenosyl-L-methionine + NADPH = 2-iminoacetate + 4-methylphenol + 5'-deoxyadenosine + L-methionine + NADP(+)
- ThiL, Thiamine monophosphate kinase (COG0611; EC 2.7.4.16): TALC_01393 (AGI48371.1, 316 aa)
  thiamine phosphate + ATP = thiamine diphosphate + ADP
- ThiM, Hydroxyethylthiazole kinase (COG2145; EC 2.7.1.50): TALC_00622 (AGI47621.1, 260 aa)
  5-(2-hydroxyethyl)-4-methylthiazole + ATP = 4-methyl-5-(2-phosphooxyethyl)-thiazole + ADP + H(+)
- ThiR, Thiamin biosynthesis enzyme, contains thiamin monophosphate synthase domain (COG1992): TALC_00624 (AGI47623.1, 432 aa)
Not found in this genome: ThiN (COG1564)
